Vitamin B2 metabolism in Enterococcus durans IPLA 655
Subsystem of AGORA2 Enterococcus durans IPLA 655, a genome-scale metabolic model of Enterococcus durans IPLA 655, version 2.01. It holds 6 reactions and 10 genes.

- 4 Fe2+ + 4 H+ + O2 -> 4 Fe3+ + 2 H2O in the cytosol. Ferroxidase (EC 1.16.3.1), encoded by H318_RS30205 or H318_RS16220.
- ATP + GTP -> AMP + Guanosine 3-diphosphate 5-triphosphate + H+ in the cytosol. GTP diphosphokinase (EC 2.7.6.5), encoded by H318_RS21385 or (WP_005877316.1 or CJZ72_RS03065 or H318_RS25075 or H318_RS27855).
- FMN + H2O -> phosphate + Riboflavin in the cytosol. Acid Phosphatase (FMN) (EC 3.1.3.2), encoded by WP_005878394.1.
- ATP + Riboflavin -> ADP + FMN + H+ in the cytosol. Riboflavin Kinase (EC 2.7.1.26), encoded by 1288492.4.499_17_19.peg.
- ATP + FMN + H+ -> FAD + Diphosphate in the cytosol. FMN Adenylyltransferase (EC 2.7.7.2), encoded by 1288492.4.499_17_19.peg.
- FMN + H+ + NADH -> Reduced FMN + NAD+ in the cytosol. FMN reductase (EC 1.5.1.29), encoded by WP_005875615.1.